Type II secretion/Type IV pili in Paremcibacter congregatus ZYLT

Genome GCF_006385135.1 (Alphaproteobacteria); 1 of 27 orthologous groups present.

- PilF, Type IV pilus assembly pilotin PilF, contains TPR repeats (COG3063): FIV45_RS05530 (WP_099471392.1, 531 aa), FIV45_RS09270 (WP_099474853.1, 926 aa), FIV45_RS09310 (WP_099474861.1, 974 aa), FIV45_RS11090 (WP_099472177.1, 675 aa), FIV45_RS12910 (WP_099475323.1, 370 aa)
Not found in this genome: EpsS (COG6003), FimT (COG4970), GspC (COG3031), GspD (COG1450), GspE (COG2804), GspF (COG1459), GspL (COG4972), GspM (COG3166), GspN (COG6001), GspO (COG1989), GspO (COG2165), GspS (COG6002), ComE (COG4796), PulJ (COG4795), PilO (COG3167), FimV (COG3170), PilA (COG4969), PilE (COG4968), PilJ (COG6004), PilT (COG2805), PilV (COG4967), PilW (COG4966), PilX (COG4726), PilY1 (COG3419), PilX2 (COG6006), PilY2 (COG6005)
